Pathogenic Escherichia coli infection - Pseudocitrobacter corydidari
KEGG pathway psgc05130
Organism: Pseudocitrobacter corydidari (Prokaryotes > Bacteria > Enterobacteria > Pseudocitrobacter)
Genes are placed on KEGG's reference pathway by orthology. The organism may not use every step.
Class: Human Diseases > Infectious disease: bacterial

Enteropathogenic E. coli (EPEC) and enterohemorrhagic E. coli (EHEC) are closely related pathogenic strains of Escherichia coli. The hallmark of EPEC/EHEC infections is induction of attaching and effacing (A/E) lesions that damage intestinal epithelial cells. The capacity to form A/E lesions is encoded mainly by the locus of enterocyte effacement (LEE) pathogenicity island. Tir, Map, EspF, EspG are known LEE-encoded effector proteins secreted via the type III secretion system, which is also LEE-encoded, into the host cell. EPEC and EHEC Tir's link the extracellular bacterium to the cell cytoskeleton. Map and EspF are involved in mitochondrion membrane permeabilization. EspG interacts with tubulins and stimulates microtubule destabilization. LEE-encoded adhesin or intimin (Eae) is exported via the general secretory pathway to the periplasm, where it is inserted into the outer membrane. In addition to Tir, two potential host cell-carried intimin receptors, beta1 integrin (ITGB1) and nucleolin (NCL), have so far been identified. The distinguishing feature of EHEC is the elaboration of Shiga-like toxin (Stx). Stx cleaves ribosomal RNA, thereby disrupting protein synthesis and killing the intoxicated epithelial or endothelial cells.

## Genes
- gap (G163CM_13610): Glyceraldehyde-3-phosphate dehydrogenase [K00134; EC 1.2.1.12]
- gapA (G163CM_15600): Glyceraldehyde-3-phosphate dehydrogenase A [K00134; EC 1.2.1.12]
